mRNA surveillance pathway - Acropora muricata (staghorn coral)
KEGG pathway amua03015
Organism: Acropora muricata (staghorn coral) (Eukaryotes > Animals > other Eumetazoa > Cnidarians)
Projected from a reference pathway through KEGG orthologs, so not all of it need apply to this organism.
Only part of this genome's gene assignments is listed here.
Class: Genetic Information Processing > Translation

The mRNA surveillance pathway is a quality control mechanism that detects and degrades abnormal mRNAs. These pathways include nonsense-mediated mRNA decay (NMD), nonstop mRNA decay (NSD), and no-go decay (NGD). NMD is a mechanism that eliminates mRNAs containing premature translation-termination codons (PTCs). In vertebrates, PTCs trigger efficient NMD when located upstream of an exon junction complex (EJC). Upf3, together with Upf1 and Upf2, may signal the presence of the PTC to the 5'end of the transcript, resulting in decapping and rapid exonucleolytic digestion of the mRNA. In the NSD pathway, which targets mRNAs lacking termination codons, the ribosome is believed to translate through the 3' untranslated region and stall at the end of the poly(A) tail. NSD involves an eRF3-like protein, Ski7p, which is hypothesized to bind the empty A site of the ribosome and recruit the exosome to degrade the mRNA from the 3' end. NGD targets mRNAs with stalls in translation elongation for endonucleolytic cleavage in a process involving the Dom34 and Hbs1 proteins.

## Interactions and regulation (reference wiring, genes placed by orthology)
* The complex of 136928982 [CPSF3] + 136920550 [CPSF4] binds 136916270 [WDR82].

## Genes
* 136887882: serine/threonine-protein phosphatase 2A regulatory subunit A [K03456]
* 136915483: serine/threonine-protein phosphatase 2A regulatory subunit B [K04354]
* 136914872: serine/threonine-protein phosphatase 2A catalytic subunit [K04382; EC 3.1.3.16]
* 136930807: ATP-dependent RNA helicase UAP56/SUB2 [K12812; EC 5.6.2.7]
* 136913546: protein mago nashi [K12877]
* 136931258: nuclear cap-binding protein subunit 1 [K12882]
* 136909313: ATP-dependent RNA helicase [K13025; EC 5.6.2.7]
* 136918227: NTF2-related export protein 1/2 [K14285]
* 136927580: polyadenylate-binding protein 2 [K14396]
* 136930009: cleavage and polyadenylation specificity factor subunit 5 [K14397]
* 136928982: cleavage and polyadenylation specificity factor subunit 3 [K14403; EC 3.1.27.-]
* 136920550: cleavage and polyadenylation specificity factor subunit 4 [K14404]
* 136916270: COMPASS component SWD2 [K14962]
* 136890356: nucleoporin GLE1 [K18723]
* 136925904: TAR DNA-binding protein 43 [K23600]
